Pyridoxal 5'-phosphate biosynthesis in Serinicoccus chungangensis

Class: Cofactor biosynthesis. Proteins placed by automatic annotation (unreviewed entries).

Member: pyridoxal 5'-phosphate synthase (glutamine hydrolyzing) (EC 4.3.3.6). Genes: pdxS (AVL62_04455, A0A0W8I777)
  aldehydo-D-ribose 5-phosphate + D-glyceraldehyde 3-phosphate + L-glutamine = pyridoxal 5'-phosphate + L-glutamate + phosphate + 3 H2O + H(+) [RHEA:31507]
Member: pyridoxal 5'-phosphate synthase (glutamine hydrolyzing) (EC 4.3.3.6); glutaminase (EC 3.5.1.2). Genes: pdxT (AVL62_04450, A0A0W8I7C4)
  aldehydo-D-ribose 5-phosphate + D-glyceraldehyde 3-phosphate + L-glutamine = pyridoxal 5'-phosphate + L-glutamate + phosphate + 3 H2O + H(+) [RHEA:31507]
  L-glutamine + H2O = L-glutamate + NH4(+) [RHEA:15889]
